Effects of PIP2 hydrolysis

Organism: Caenorhabditis elegans
Source: Reactome R-CEL-114508

Inferred computationally, by protein orthology, from the curated human pathway; names of forms and residue numbers follow that pathway's proteins.

PMID: 17157506, 9601053

Part of: G alpha (q) signalling events; Platelet activation, signaling and aggregation
Sub-pathways:
- Arachidonate production from DAG

Steps, following the curated links (steps without a link are placed after those that make their inputs):

(1) Binding of IP3 to IP3 receptor
Reaction: IP3 [cytosol] + IP3R tetramer [platelet dense tubular network membrane] => IP3R tetramer:I(1,4,5)P3:4xCa2+ [platelet dense tubular network membrane]
Where:
  IP3 = 1D-myo-inositol 1,4,5-trisphosphate(6-)
  IP3R tetramer = complex of 4 IP3R subunits
  IP3R subunits = any of ITPR2 (itr-1), ITPR3 (itr-1), ITPR1 (itr-1)
  IP3R tetramer:I(1,4,5)P3:4xCa2+ = complex of IP3R tetramer, 4 I(1,4,5)P3, 4 Ca2+
  I(1,4,5)P3 = 1D-myo-inositol 1,4,5-trisphosphate(6-)
PMID: 17429043, 11413485
Follows, from another pathway: PLC-beta hydrolyses PIP2 to DAG and IP3 (in G alpha (q) signalling events); PLC gamma 2-mediated PIP2 hydrolysis (in GPVI-mediated activation cascade)
Followed by: step 2

(2) Transport of Ca++ from platelet dense tubular system to cytoplasm
Reaction: Ca2+ [platelet dense tubular network lumen] => Ca2+ [cytosol]
Catalysed by: IP3R tetramer:I(1,4,5)P3:4xCa2+ [platelet dense tubular network membrane], calcium channel activity
PMID: 17429043, 1693919, 11413485
Leads on, in another pathway, to: Activation of conventional Protein Kinase C (in Response to elevated platelet cytosolic Ca2+)

(3) DAG kinase produces phosphatidic acid from DAG
Reaction: ATP [cytosol] + DAG [plasma membrane] => ADP [cytosol] + 1,2-daG3P [cytosol]
Catalysed by: Diacylglycerol kinase [plasma membrane], ATP-dependent diacylglycerol kinase activity (EC 2.7.1.107)
Where:
  DAG = 1,2-diacyl-sn-glycerol
  1,2-daG3P = 1,2-diacyl-sn-glycerol 3-phosphate(2-)
  Diacylglycerol kinase = any of DGKA (dgk-3), DGKB (dgk-3), dgk-4, dgk-2, DGKG (dgk-3), dgk-5, dgk-1
PMID: 18062770, 8626548, 11080611, 2175712
Follows, from another pathway: PLC-beta hydrolyses PIP2 to DAG and IP3 (in G alpha (q) signalling events); PLC gamma 2-mediated PIP2 hydrolysis (in GPVI-mediated activation cascade)

(4) Activation of Protein Kinase C novel isoforms
Reaction: DAG [plasma membrane] + Protein kinase C, novel isoforms [cytosol] => Protein kinase C, novel isoforms:DAG [plasma membrane]
Where:
  Protein kinase C, novel isoforms = any of PRKCD (tpa-1), PRKCE (pkc-1), PRKCH (pkc-1), PRKCQ (tpa-1)
  Protein kinase C, novel isoforms:DAG = complex of DAG, Protein kinase C, novel isoforms
PMID: 9601053, 19033211
Follows, from another pathway: PLC-beta hydrolyses PIP2 to DAG and IP3 (in G alpha (q) signalling events); PLC gamma 2-mediated PIP2 hydrolysis (in GPVI-mediated activation cascade)

(5) DAG activation of TRPC channels
Reaction: TRPC3/6/7 + DAG => DAG-activated TRPC3/6/7
Location: plasma membrane
Where:
  TRPC3/6/7 = any of Homologues of TRPC3(1-848), Homologues of TRPC7, Homologues of TRPC6
  Homologues of TRPC3(1-848) = any of spe-41(1-848), trp-1
  Homologues of TRPC7 = any of spe-41(1-862), trp-1
  Homologues of TRPC6 = any of spe-41(1-931), trp-1
  DAG-activated TRPC3/6/7 = complex of TRPC3/6/7, DAG
PMID: 12765690, 8986787, 12032305, 9930701, 10488066, 11805119
Follows, from another pathway: PLC-beta hydrolyses PIP2 to DAG and IP3 (in G alpha (q) signalling events); PLC gamma 2-mediated PIP2 hydrolysis (in GPVI-mediated activation cascade)
Leads on, in another pathway, to: Cation influx mediated by TRPC3/6/7 (in Elevation of cytosolic Ca2+ levels)

Genes (sub-pathways included) (12): abhd-12, dagl-2, dgk-1, dgk-2, dgk-3, dgk-4, dgk-5, itr-1, pkc-1, spe-41, tpa-1, trp-1